N-acetylneuraminate degradation in Oxylabes madagascariensis

Class: Amino-sugar metabolism. Proteins placed by automatic annotation (unreviewed entries).

Sub-pathway: D-fructose 6-phosphate from N-acetylneuraminate
Step 4 of 5: N-acetylglucosamine-6-phosphate deacetylase (EC 3.5.1.25). Genes: Amdhd2 (OXYMAD_R07812, A0A7L2R9L7)
  N-acetyl-D-glucosamine 6-phosphate + H2O = D-glucosamine 6-phosphate + acetate [RHEA:22936]
